One subsystem of EMBL GEMs Aquiflexum balticum DSM 16537, a genome-scale metabolic model of Aquiflexum balticum DSM 16537: 5 reactions and 4 genes.
The model file names no subsystems; reactions are grouped by the subsystem or pathway that their identifiers have in BiGG, VMH, KEGG or MetaCyc, so a group may be only a fragment of its pathway.

1. 4 Hydroxyphenylpyruvateoxygen oxidoreductase, EC 1.13.11.27
   3-(4-Hydroxyphenyl)pyruvate + O2 -> CO2 + Homogentisate  (cytosol)
   Genes: WP_084121746.1

2. Homogentisateoxygen 1 2 oxidoreductase  decyclizing, EC 1.13.11.5
   O2 + Homogentisate -> H+ + 4 Maleylacetoacetate  (cytosol)
   Genes: WP_084120553.1

3. Maleylacetoacetate isomerase, EC 5.2.1.2
   4 Maleylacetoacetate -> 4 Fumarylacetoacetate  (cytosol)

4. Fumarylacetoacetase, EC 3.7.1.2
   H2O + 4 Fumarylacetoacetate -> Acetoacetate + Fumarate + H+  (cytosol)
   Genes: WP_084123607.1

5. 2-hydroxyhepta-2,4-diene-1,7-dioate isomerase
   2-Hydroxyhepta-2-4-dienedioate <-> 2-Oxohept-3-ene-1,7-dioate  (cytosol)
   Genes: WP_084121655.1

Subsystem: Tyrosine metabolism